Nucleotide Salvage Pathway in Marinomonas atlantica Cmf 18 22
Subsystem of EMBL GEMs Marinomonas atlantica Cmf 18 22, a genome-scale metabolic model of Marinomonas atlantica Cmf 18 22. It holds 108 reactions and 69 genes.
The model file names no subsystems; reactions are grouped by the subsystem or pathway that their identifiers have in BiGG, VMH, KEGG or MetaCyc, so a group may be only a fragment of its pathway.

reaction | equation | compartment | EC | gene rule | PMID
ADK1: Adenylate kinase | AMP + ATP <-> 2 ADP | cytosol | 2.7.4.3 | WP_067096262.1 | -
ADK3: Adentylate kinase (GTP) | AMP + GTP <-> ADP + GDP | cytosol | 2.7.4.4 | WP_067096262.1 | -
ADNCYC: Adenylate cyclase | ATP -> CAMP + Diphosphate | cytosol | 4.6.1.1 | WP_067094658.1 or WP_082856351.1 | -
PDE1: 3',5'-cyclic-nucleotide phosphodiesterase | CAMP + H2O -> AMP + H+ | cytosol | 3.1.4.53 | WP_067095263.1 or WP_067098997.1 or WP_067101343.1 | -
ADPT: Adenine phosphoribosyltransferase | Adenine + 5-Phospho-alpha-D-ribose 1-diphosphate -> AMP + Diphosphate | cytosol | 2.4.2.8 | WP_067100441.1 | -
AP4AS: Ap4A synthetase | 2 ATP + H+ -> P1,P4-Bis(5'-adenosyl) tetraphosphate + Diphosphate | cytosol | 2.7.7 | WP_067095967.1 | -
AP4AH: Ap4A hydrolase | P1,P4-Bis(5'-adenosyl) tetraphosphate + H2O -> 2 ADP + 2 H+ | cytosol | 3.6.1.41 | WP_067095459.1 | -
ATPHs: ATP amine hydrolysis (spontaneous) | ATP + H+ + H2O -> ITP + Ammonium | cytosol | 3.5.4.18 | none (spontaneous) | -
ADK4: Adentylate kinase (ITP) | AMP + ITP <-> ADP + IDP | cytosol | - | WP_067096262.1 | -
NTP10: Nucleoside-triphosphatase (ITP) | H2O + ITP -> H+ + IDP + Phosphate | cytosol | 3.6.1.5 | WP_067097449.1 or WP_067099442.1 | -
NTPP9: Nucleoside triphosphate pyrophosphorylase (itp) | H2O + ITP -> H+ + IMP + Diphosphate | cytosol | 3.6.1.8 | WP_067101234.1 or WP_082856395.1 | -
NTD11: 5'-nucleotidase (IMP) | H2O + IMP -> Inosine + Phosphate | cytosol | 3.1.3.5 | WP_067101289.1 or WP_067102137.1 | -
INSH: Inosine hydrolase | H2O + Inosine -> Hypoxanthine + D-Ribose | cytosol | 3.2.2.8 | WP_067098133.1 | -
HXAND: Hypoxanthine dehydrogenase | H2O + Hypoxanthine + NAD+ -> H+ + NADH + Xanthine | cytosol | 1.17.1.4 | WP_067094754.1 and WP_067094759.1 | -
XAND: Xanthine dehydrogenase | H2O + NAD+ + Xanthine -> H+ + NADH + Urate | cytosol | 1.17.1.4 | WP_067094754.1 and WP_067094759.1 | -
XPPT: Xanthine phosphoribosyltransferase | 5-Phospho-alpha-D-ribose 1-diphosphate + Xanthine -> Diphosphate + Xanthosine 5'-phosphate | cytosol | 2.4.2.8 | WP_067031315.1 | -
NTD10: 5'-nucleotidase (XMP) | H2O + Xanthosine 5'-phosphate -> Phosphate + Xanthosine | cytosol | 3.1.3.5 | WP_067101289.1 or WP_067102137.1 | -
XTSNH: Xanthosine hydrolase | H2O + Xanthosine -> D-Ribose + Xanthine | cytosol | 3.2.2.1 | WP_067098133.1 | -
HXPRT: Hypoxanthine phosphoribosyltransferase (Hypoxanthine) | Hypoxanthine + 5-Phospho-alpha-D-ribose 1-diphosphate -> IMP + Diphosphate | cytosol | 2.4.2.8 | WP_067031315.1 or WP_067098720.1 | -
PUNP6: Purine-nucleoside phosphorylase (Deoxyinosine) | Deoxyinosine + Phosphate <-> 2-Deoxy-D-ribose 1-phosphate + Hypoxanthine | cytosol | 2.4.2.4 | - | -
DURIPP: Deoxyuridine phosphorylase | Deoxyuridine + Phosphate <-> 2-Deoxy-D-ribose 1-phosphate + Uracil | cytosol | 2.4.2.4 | - | -
PUNP4: Purine-nucleoside phosphorylase (Deoxyguanosine) | Deoxyguanosine + Phosphate <-> 2-Deoxy-D-ribose 1-phosphate + Guanine | cytosol | 2.4.2.4 | - | -
TMDPP: Thymidine phosphorylase | Phosphate + Thymidine <-> 2-Deoxy-D-ribose 1-phosphate + Thymine | cytosol | 2.4.2.4 | - | -
GUAD: Guanine deaminase | Guanine + H+ + H2O -> Ammonium + Xanthine | cytosol | 3.5.4.3 | WP_067098646.1 | -
GUAPRT: Guanine phosphoribosyltransferase | Guanine + 5-Phospho-alpha-D-ribose 1-diphosphate -> GMP + Diphosphate | cytosol | 2.4.2.8 | WP_067031315.1 or WP_067098720.1 | -
GK1: Guanylate kinase (GMP:ATP) | ATP + GMP <-> ADP + GDP | cytosol | 2.7.4.8 | WP_067101346.1 | -
NTD9: 5'-nucleotidase (GMP) | GMP + H2O -> Guanosine + Phosphate | cytosol | 3.1.3.5 | WP_067101289.1 or WP_067102137.1 | -
GSNK: Guanosine kinase | ATP + Guanosine -> ADP + GMP + H+ | cytosol | 2.7.1.73 | WP_067098008.1 | -
UPPRT: Uracil phosphoribosyltransferase | 5-Phospho-alpha-D-ribose 1-diphosphate + Uracil -> Diphosphate + UMP | cytosol | 2.4.2.9 | WP_067099134.1 or WP_067101546.1 | -
NTD2: 5'-nucleotidase (UMP) | H2O + UMP -> Phosphate + Uridine | cytosol | 3.1.3.5 | WP_067099441.1 or WP_067101289.1 or WP_067102137.1 | -
URIK1: Uridine kinase  ATPUridine | ATP + Uridine -> ADP + H+ + UMP | cytosol | 2.7.1.48 | WP_067101794.1 or WP_082856579.1 | -
UMPK: UMP kinase | ATP + UMP <-> ADP + UDP | cytosol | 2.7.4.4 | WP_067096304.1 or WP_067097212.1 | -
URIK2: Uridine kinase (GTP:Uridine) | GTP + Uridine -> GDP + H+ + UMP | cytosol | 2.7.1.48 | WP_067101794.1 or WP_082856579.1 | -
INSK: Insosine kinase | ATP + Inosine -> ADP + H+ + IMP | cytosol | 2.7.1.73 | WP_067098008.1 | -
CSND: Cytosine deaminase | Cytosine + H+ + H2O -> Ammonium + Uracil | cytosol | 3.5.4.1 | WP_067098374.1 or WP_082856357.1 | -
CYTK1: Cytidylate kinase (CMP) | ATP + CMP <-> ADP + CDP | cytosol | 2.7.4.25 | WP_067097212.1 | -
NDPK3: Nucleoside-diphosphate kinase (ATP:CDP) | ATP + CDP <-> ADP + CTP | cytosol | 2.7.4.6 | WP_067036305.1 or WP_067096262.1 | -
NTP5: Nucleoside-triphosphatase (CTP) | CTP + H2O -> CDP + H+ + Phosphate | cytosol | 3.6.1.5 | WP_067097449.1 | -
RNDR3: Ribonucleoside-diphosphate reductase (CDP) | CDP + Reduced thioredoxin -> DCDP + H2O + Oxidized thioredoxin | cytosol | 1.17.4.1 | WP_067030552.1 or (WP_067096957.1 and WP_067096959.1) or (WP_067030552.1 and WP_067096957.1 and WP_067096959.1) | -
CYTK2: Cytidylate kinase (dCMP) | ATP + DCMP <-> ADP + DCDP | cytosol | 2.7.4.25 | WP_067097212.1 | -
NDPK7: Nucleoside-diphosphate kinase (ATP:dCDP) | ATP + DCDP <-> ADP + DCTP | cytosol | 2.7.4.6 | WP_067036305.1 or WP_067096262.1 | -
DCTPD: DCTP deaminase | DCTP + H+ + H2O -> DUTP + Ammonium | cytosol | 3.5.4.13 | WP_067036606.1 | -
DUTPDP: DUTP diphosphatase | DUTP + H2O -> DUMP + H+ + Diphosphate | cytosol | 3.6.1.23 | WP_067101489.1 | -
NTD1: 5'-nucleotidase (dUMP) | DUMP + H2O -> Deoxyuridine + Phosphate | cytosol | 3.1.3.89 | WP_067099441.1 or WP_067101289.1 or WP_067102137.1 | -
DURIK1: Deoxyuridine kinase (ATP:Deoxyuridine) | ATP + Deoxyuridine -> ADP + DUMP + H+ | cytosol | 2.7.1.21 | WP_067097131.1 | -
TMDS: Thymidylate synthase | DUMP + 5,10-Methylenetetrahydrofolate -> 7,8-Dihydrofolate + DTMP | cytosol | 2.1.1.45 | WP_067098623.1 or WP_067102477.1 | -
DTMPK: DTMP kinase | ATP + DTMP <-> ADP + DTDP | cytosol | 2.7.4.9 | WP_067099591.1 | -
NDPK4: Nucleoside-diphosphate kinase (ATP:dTDP) | ATP + DTDP <-> ADP + DTTP | cytosol | 2.7.4.6 | WP_067036305.1 or WP_067096262.1 | -
NTPP7: Nucleoside triphosphate pyrophosphorylase (dttp) | DTTP + H2O -> DTMP + H+ + Diphosphate | cytosol | 3.6.1.19 | WP_082856395.1 | -
NTD5: 5'-nucleotidase (dTMP) | DTMP + H2O -> Phosphate + Thymidine | cytosol | 3.1.3.89 | WP_067099441.1 or WP_067101289.1 or WP_067102137.1 | -
TMDK1: Thymidine kinase (ATP:thymidine) | ATP + Thymidine -> ADP + DTMP + H+ | cytosol | 2.7.1.21 | WP_067097131.1 | -
URIDK2r: Uridylate kinase (dUMP) | ATP + DUMP <-> ADP + DUDP | cytosol | 2.7.4.9 | WP_067099591.1 | -
NDPK6: Nucleoside-diphosphate kinase (ATP:dUDP) | ATP + DUDP <-> ADP + DUTP | cytosol | 2.7.4.6 | WP_067036305.1 or WP_067096262.1 | -
NTPP3: Nucleoside triphosphate pyrophosphorylase (dctp) | DCTP + H2O -> DCMP + H+ + Diphosphate | cytosol | 3.6.1.65 | WP_082856395.1 | -
NTD3: 5'-nucleotidase (dCMP) | DCMP + H2O -> Deoxycytidine + Phosphate | cytosol | 3.1.3.89 | WP_067101289.1 or WP_067102137.1 | -
DCYTD: Deoxycytidine deaminase | Deoxycytidine + H+ + H2O -> Deoxyuridine + Ammonium | cytosol | 3.5.4.5 | WP_067101460.1 | -
NTPP4: Nucleoside triphosphate pyrophosphorylase (ctp) | CTP + H2O -> CMP + H+ + Diphosphate | cytosol | 3.6.1.8 | WP_082856395.1 | -
DGUNC: Diguanylate cyclase | 2 GTP -> 2 Diphosphate + Cyclic diguanosine monophosphate | cytosol | - | WP_067094013.1 or WP_067095039.1 or WP_067095404.1 or WP_067095422.1 or WP_067095807.1 or WP_067097546.1 or WP_067097549.1 or WP_067098079.1 or WP_067098320.1 or WP_067098461.1 or WP_067098481.1 or WP_067098775.1 or WP_067099262.1 or WP_067099372.1 or WP_067099828.1 or WP_067100055.1 or WP_067101093.1 or WP_067101428.1 or WP_082856455.1 or WP_082856532.1 | -
GTPHs: GTP amine hydrolysis (spontaneous) | GTP + H+ + H2O -> Ammonium + XTP | cytosol | - | none (spontaneous) | -
NTPP11: Nucleoside triphosphate pyrophosphorylase (xtp) | H2O + XTP -> H+ + Diphosphate + Xanthosine 5'-phosphate | cytosol | 3.6.1.66 | WP_067101234.1 | -
GUACYC: Guanylate cyclase | GTP -> 3',5'-Cyclic GMP + Diphosphate | cytosol | 4.6.1.2 | WP_082856351.1 | -
PDE4: 3',5'-cyclic-nucleotide phosphodiesterase | 3',5'-Cyclic GMP + H2O -> GMP + H+ | cytosol | 3.1.4.35 | WP_067095263.1 or WP_067098997.1 | -
LDGUNPD: Linear diguanylate phosphodiesterase | H2O + 5-Phosphoguanylyl(3->5)guanosine -> 2 GMP + H+ | cytosol | - | - | -
NDPK1: Nucleoside-diphosphate kinase (ATP:GDP) | ATP + GDP <-> ADP + GTP | cytosol | 2.7.4.6 | WP_067036305.1 or WP_067096262.1 | -
NDPK2: Nucleoside-diphosphate kinase (ATP:UDP) | ATP + UDP <-> ADP + UTP | cytosol | 2.7.4.6 | WP_067036305.1 or WP_067096262.1 | -
NTPP8: Nucleoside triphosphate pyrophosphorylase (utp) | H2O + UTP -> H+ + Diphosphate + UMP | cytosol | 3.6.1.8 | WP_082856395.1 | -
RNTR4c: Ribonucleoside-triphosphate reductase (UTP) (flavodoxin) | UTP + Flavodoxin (reduced) - obsolete -> DUTP + H2O + Flavodoxin (oxidized) - obsolete | cytosol | - | - | -
NNATr: Nicotinate-nucleotide adenylyltransferase | ATP + H+ + Nicotinate D-ribonucleotide <-> Deamino-NAD+ + Diphosphate | cytosol | 2.7.7.18 | WP_067097228.1 or WP_067102395.1 | -
NTD10pp: 5'-nucleotidase (XMP) | H2O + Xanthosine 5'-phosphate -> Phosphate + Xanthosine | periplasm | 3.1.3.5 | WP_067101289.1 | -
NTD11pp: 5'-nucleotidase (IMP) | H2O + IMP -> Inosine + Phosphate | periplasm | 3.1.3.5 | WP_067101289.1 | -
NTD12pp: 5'-nucleotidase (dIMP) (periplasm) | DIMP + H2O -> Deoxyinosine + Phosphate | periplasm | - | WP_067101289.1 | -
NTD1pp: 5'-nucleotidase (dUMP) | DUMP + H2O -> Deoxyuridine + Phosphate | periplasm | 3.1.3.89 | WP_067101289.1 | -
NTD2pp: 5'-nucleotidase (UMP) | H2O + UMP -> Phosphate + Uridine | periplasm | 3.1.3.5 | WP_067101289.1 | -
NTD3pp: 5'-nucleotidase (dCMP) | DCMP + H2O -> Deoxycytidine + Phosphate | periplasm | 3.1.3.89 | WP_067101289.1 | -
NTD4: 5'-nucleotidase (CMP) | CMP + H2O -> Cytidine + Phosphate | cytosol | 3.1.3.91 | WP_067101289.1 or WP_067102137.1 | -
CYTD: Cytidine deaminase | Cytidine + H+ + H2O -> Ammonium + Uridine | cytosol | 3.5.4.5 | WP_067101460.1 | -
CYTDK1: ATP:cytidine 5'-phosphotransferase | ATP + Cytidine -> ADP + CMP + H+ | cytosol | 2.7.1.48 | WP_067101794.1 or WP_082856579.1 | -
CYTDK2: Cytidine kinase (GTP) | Cytidine + GTP -> CMP + GDP + H+ | cytosol | 2.7.1.48 | WP_067101794.1 or WP_082856579.1 | -
NTD4pp: 5'-nucleotidase (CMP) | CMP + H2O -> Cytidine + Phosphate | periplasm | 3.1.3.91 | WP_067101289.1 | -
NTD5pp: 5'-nucleotidase (dTMP) | DTMP + H2O -> Phosphate + Thymidine | periplasm | 3.1.3.89 | WP_067101289.1 | -
NTD6pp: 5'-nucleotidase (dAMP) | DAMP + H2O -> Deoxyadenosine + Phosphate | periplasm | 3.1.3.89 | WP_067101289.1 | -
NTD7: 5'-nucleotidase (AMP) | AMP + H2O -> Adenosine + Phosphate | cytosol | 3.1.3.5 | WP_067101289.1 or WP_067102137.1 | -
ADA: Adenosine deaminase | Adenosine + H+ + H2O -> Inosine + Ammonium | cytosol | 3.5.4.4 | WP_067101075.1 | -
ADNK1: Adenosine kinase | Adenosine + ATP -> ADP + AMP + H+ | cytosol | 2.7.1.74 | WP_067096262.1 | -
NTD7pp: 5'-nucleotidase (AMP) | AMP + H2O -> Adenosine + Phosphate | periplasm | 3.1.3.5 | WP_067101289.1 | -
NTD8pp: 5'-nucleotidase (dGMP) | DGMP + H2O -> Deoxyguanosine + Phosphate | periplasm | 3.1.3.89 | WP_067101289.1 | -
NTD9pp: 5'-nucleotidase (GMP) | GMP + H2O -> Guanosine + Phosphate | periplasm | 3.1.3.5 | WP_067101289.1 | -
NTP3: Nucleoside-triphosphatase (GTP) | GTP + H2O -> GDP + H+ + Phosphate | cytosol | 3.6.5.6 | WP_067097449.1 | -
NTPP2: Nucleoside triphosphate pyrophosphorylase (gtp) | GTP + H2O -> GMP + H+ + Diphosphate | cytosol | 3.6.1.8 | WP_067097562.1 or WP_082856395.1 | -
NTPP6: Nucleoside triphosphate pyrophosphorylase (atp) | ATP + H2O -> AMP + H+ + Diphosphate | cytosol | 3.6.1.8 | WP_082856395.1 | -
NTPTP2: Nucleoside triphosphate tripolyhydrolase | GTP + H2O -> Guanosine + Inorganic triphosphate | cytosol | - | WP_067097008.1 | -
RNDR1: Ribonucleoside-diphosphate reductase (ADP) | ADP + Reduced thioredoxin -> DADP + H2O + Oxidized thioredoxin | cytosol | 1.17.4.1 | WP_067030552.1 or (WP_067096957.1 and WP_067096959.1) or (WP_067030552.1 and WP_067096957.1 and WP_067096959.1) | -
DADK: Deoxyadenylate kinase | ATP + DAMP <-> ADP + DADP | cytosol | 2.7.4.3 | WP_067095454.1 or WP_067096262.1 | -
NDPK8: Nucleoside-diphosphate kinase (ATP:dADP) | ATP + DADP <-> ADP + DATP | cytosol | 2.7.4.6 | WP_067036305.1 or WP_067096262.1 | -
DATPHs: DATP amine hydrolysis (spontaneous) | DATP + H+ + H2O -> DITP + Ammonium | cytosol | - | none (spontaneous) | -
NTPP10: Nucleoside triphosphate pyrophosphorylase (ditp) | DITP + H2O -> DIMP + H+ + Diphosphate | cytosol | 3.6.1.66 | WP_067101234.1 or WP_082856395.1 | -
NTD12: 5'-nucleotidase (dIMP) | DIMP + H2O -> Deoxyinosine + Phosphate | cytosol | - | WP_067102137.1 | -
NTPP5: Nucleoside triphosphate pyrophosphorylase (datp) | DATP + H2O -> DAMP + H+ + Diphosphate | cytosol | 3.6.1.19 | WP_082856395.1 | -
NTD6: 5'-nucleotidase (dAMP) | DAMP + H2O -> Deoxyadenosine + Phosphate | cytosol | 3.1.3.89 | WP_067101289.1 or WP_067102137.1 | -
DADA: Deoxyadenosine deaminase | Deoxyadenosine + H+ + H2O -> Deoxyinosine + Ammonium | cytosol | 3.5.4.4 | WP_067101075.1 | -
RNDR2: Ribonucleoside-diphosphate reductase (GDP) | GDP + Reduced thioredoxin -> DGDP + H2O + Oxidized thioredoxin | cytosol | 1.17.4.1 | WP_067030552.1 or (WP_067096957.1 and WP_067096959.1) or (WP_067030552.1 and WP_067096957.1 and WP_067096959.1) | -
DGK1: Deoxyguanylate kinase (dGMP:ATP) | ATP + DGMP <-> ADP + DGDP | cytosol | 2.7.4.8 | WP_067101346.1 | -
NDPK5: Nucleoside-diphosphate kinase (ATP:dGDP) | ATP + DGDP <-> ADP + DGTP | cytosol | 2.7.4.6 | WP_067036305.1 or WP_067096262.1 | -
NTPP1: Nucleoside triphosphate pyrophosphorylase (dgtp) | DGTP + H2O -> DGMP + H+ + Diphosphate | cytosol | 3.6.1.19 | WP_067097562.1 or WP_082856395.1 | -
NTD8: 5'-nucleotidase (dGMP) | DGMP + H2O -> Deoxyguanosine + Phosphate | cytosol | 3.1.3.89 | WP_067101289.1 or WP_067102137.1 | -
NTPTP1: Nucleoside triphosphate tripolyhydrolase | DGTP + H2O -> Deoxyguanosine + Inorganic triphosphate | cytosol | 3.1.5.1 | WP_067097008.1 | -
RNDR4: Ribonucleoside-diphosphate reductase (UDP) | Reduced thioredoxin + UDP -> DUDP + H2O + Oxidized thioredoxin | cytosol | 1.17.4.1 | WP_067030552.1 or (WP_067096957.1 and WP_067096959.1) or (WP_067030552.1 and WP_067096957.1 and WP_067096959.1) | -
RNTR1c: Ribonucleoside-triphosphate reductase (ATP) (flavodoxin) | ATP + Flavodoxin (reduced) - obsolete -> DATP + H2O + Flavodoxin (oxidized) - obsolete | cytosol | - | - | -

Genes: WP_067101075.1, WP_067096262.1, WP_067094658.1, WP_082856351.1, WP_067100441.1, WP_067095459.1, WP_067095967.1, WP_067098374.1, WP_082856357.1, WP_067101460.1, WP_067101794.1, WP_082856579.1, WP_067097212.1, WP_067095454.1, WP_067036606.1, WP_067101346.1, WP_067094013.1, WP_067095039.1, WP_067095404.1, WP_067095422.1, WP_067095807.1, WP_067097546.1, WP_067097549.1, WP_067098079.1, WP_067098320.1, WP_067098461.1, WP_067098481.1, WP_067098775.1, WP_067099262.1, WP_067099372.1, WP_067099828.1, WP_067100055.1, WP_067101093.1, WP_067101428.1, WP_082856455.1, WP_082856532.1, WP_067099591.1, WP_067097131.1, WP_067101489.1, WP_067098008.1, WP_067098646.1, WP_067031315.1, WP_067098720.1, WP_067094754.1, WP_067094759.1, WP_067098133.1, WP_067036305.1, WP_067097228.1, WP_067102395.1, WP_067099441.1, WP_067101289.1, WP_067102137.1, WP_067097449.1, WP_067099442.1, WP_067097562.1, WP_082856395.1, WP_067101234.1, WP_067097008.1, WP_067095263.1, WP_067098997.1, WP_067101343.1, WP_067030552.1, WP_067096957.1, WP_067096959.1, WP_067098623.1, WP_067102477.1, WP_067096304.1, WP_067099134.1, WP_067101546.1